Protein biosynthesis > ribosome biogenesis > small ribosomal subunit (SSU) > SSU proteome > component RPS20
Gossypium hirsutum, MapMan bin assignment (PLAZA 5.0)

Identifier: 17.1.3.1.22
Parent bin: Protein biosynthesis > ribosome biogenesis > small ribosomal subunit (SSU) > SSU proteome

Genes assigned to this bin (10):
- Gohir.D12G265050
- Gohir.A12G264850
- Gohir.A09G044500
- Gohir.D07G043200
- Gohir.D11G006900
- Gohir.D09G173800
- Gohir.A07G039000
- Gohir.A11G007800
- Gohir.A09G178200
- Gohir.D09G045800
